One subsystem of fwgem Scytosiphon promiscuus MALE, a genome-scale metabolic model of Scytosiphon promiscuus: 3 reactions and 6 genes.

- 2-oxoglutarate + a [2-oxoglutarate dehydrogenase E2 protein] N6-lipoyl-L-lysine + H+ → a [2-oxoglutarate dehydrogenase E2 protein] N6-S-succinyldihydrolipoyl-L-lysine + CO2 in the cytosol. oxoglutarate dehydrogenase (succinyl-transferring), encoded by (S_promiscuus_M_contig59_15868_1) or (S_promiscuus_M_contig13_2303_1).
- CoA + a [2-oxoglutarate dehydrogenase E2 protein] N6-S-succinyldihydrolipoyl-L-lysine → succinyl-CoA + a [2-oxoglutarate dehydrogenase E2 protein] N6-dihydrolipoyl-L-lysine in the cytosol. dihydrolipoamide S-succinyltransferase, encoded by (S_promiscuus_M_contig48_14033_1 and S_promiscuus_M_contig48_14034_1) or (S_promiscuus_M_contig26_7676_1).
- a [2-oxoglutarate dehydrogenase E2 protein] N6-dihydrolipoyl-L-lysine + NAD+ → a [2-oxoglutarate dehydrogenase E2 protein] N6-lipoyl-L-lysine + NADH + H+ in the cytosol. RXN-7716, encoded by (S_promiscuus_M_contig13_2303_1) or (S_promiscuus_M_contig38_11512_1).

Genes: S_promiscuus_M_contig59_15868_1, S_promiscuus_M_contig13_2303_1, S_promiscuus_M_contig38_11512_1, S_promiscuus_M_contig48_14033_1, S_promiscuus_M_contig48_14034_1, S_promiscuus_M_contig26_7676_1

Subsystem: 2-oxoglutarate decarboxylation to succinyl-CoA